# Carbon fixation pathways in prokaryotes - Clostridium drakei
KEGG pathway cdrk00720
Organism: Clostridium drakei (Prokaryotes > Bacteria > Clostridia > Clostridium)
Derived from the reference map by orthology, which does not show that the pathway is active here.
Class: Metabolism > Energy metabolism

[Reductive acetyl-CoA pathway (Wood-Ljungdahl pathway) (module M00377, complete in this genome)]
(1) CO2 => CO. CO + H2O + 2 Oxidized ferredoxin <=> CO2 + 2 Reduced ferredoxin + 2 H+ (R07157, EC 1.2.7.4). Catalysed by anaerobic carbon-monoxide dehydrogenase iron sulfur subunit: B9W14_05785, B9W14_11695, B9W14_15840; anaerobic carbon-monoxide dehydrogenase catalytic subunit: B9W14_22310, B9W14_01390, B9W14_11700, B9W14_13030.
(2) From the substrate of step 1: CO2 => Formate. Formate + NADP+ <=> CO2 + NADPH + H+ (R00134, EC 1.17.1.10). Catalysed by formate dehydrogenase (NADP+) beta subunit: B9W14_11420. Alternatively: CO2 + Hydrogen <=> Formate (R12754, EC 1.17.98.5). Catalysed by formate dehydrogenase (hydrogenase) / hydrogen-dependent carbon dioxide reductase: B9W14_06825, B9W14_20090; iron hydrogenase HydA2: B9W14_20065; FeS-containing electron transfer protein: B9W14_20060, B9W14_20070.
(3) Formate + Tetrahydrofolate => 10-Formyltetrahydrofolate. Tetrahydrofolate + Formate + ATP <=> ADP + Orthophosphate + 10-Formyltetrahydrofolate (R00943, EC 6.3.4.3). Catalysed by formate--tetrahydrofolate ligase: B9W14_22300, B9W14_20475.
(4) 10-Formyltetrahydrofolate => 5,10-Methenyltetrahydrofolate. 5,10-Methenyltetrahydrofolate + H2O <=> 10-Formyltetrahydrofolate + H+ (R01655, EC 3.5.4.9). Catalysed by methylenetetrahydrofolate dehydrogenase (NADP+) / methenyltetrahydrofolate cyclohydrolase: B9W14_22290; methenyltetrahydrofolate cyclohydrolase: B9W14_01365, B9W14_22295.
(5) 5,10-Methenyltetrahydrofolate => 5,10-Methylenetetrahydrofolate. 5,10-Methylenetetrahydrofolate + NADP+ <=> 5,10-Methenyltetrahydrofolate + NADPH (R01220, EC 1.5.1.5). Catalysed by methylenetetrahydrofolate dehydrogenase (NADP+) / methenyltetrahydrofolate cyclohydrolase: B9W14_22290.
(6) 5,10-Methylenetetrahydrofolate => 5-Methyltetrahydrofolate. 5-Methyltetrahydrofolate + NAD+ <=> 5,10-Methylenetetrahydrofolate + NADH + H+ (R07168, EC 1.5.1.54). Catalysed by methylenetetrahydrofolate reductase (NADH): B9W14_18060, B9W14_22280.
(7) CO + 5-Methyltetrahydrofolate => Tetrahydrofolate + Acetyl-CoA. 5-Methyltetrahydrofolate + Co(I) corrinoid protein + H+ <=> Methyl-Co(III) corrinoid protein + Tetrahydrofolate (R02289, EC 2.1.1.258). Catalysed by 5-methyltetrahydrofolate corrinoid/iron sulfur protein methyltransferase: B9W14_22255, B9W14_19560, B9W14_17025. Then: Acetyl-CoA + Co(I) corrinoid protein + H+ <=> CO + Methyl-Co(III) corrinoid protein + CoA (R08433, EC 2.3.1.169). Catalysed by acetyl-CoA synthase: B9W14_22250. Alternatively: Tetrahydrofolate + Acetyl-CoA <=> 5-Methyltetrahydrofolate + CoA + CO (R10243, EC 2.1.1.258, 2.3.1.169). Catalysed by acetyl-CoA decarbonylase/synthase, CODH/ACS complex subunit delta: B9W14_22265; acetyl-CoA decarbonylase/synthase, CODH/ACS complex subunit gamma: B9W14_22260; acetyl-CoA synthase: B9W14_22250; 5-methyltetrahydrofolate corrinoid/iron sulfur protein methyltransferase: B9W14_22255, B9W14_19560, B9W14_17025.

[Phosphate acetyltransferase-acetate kinase pathway, acetyl-CoA => acetate (module M00579, complete in this genome)]
(1) Acetyl-CoA <=> Acetyl phosphate. Acetyl-CoA + Orthophosphate <=> CoA + Acetyl phosphate (R00230, EC 2.3.1.8). Catalysed by phosphate acetyltransferase: B9W14_05445; putative phosphotransacetylase: B9W14_18845, B9W14_11220, B9W14_22515.
(2) Acetyl phosphate <=> Acetate. ATP + Acetate <=> ADP + Acetyl phosphate (R00315, EC 2.7.2.1). Catalysed by acetate kinase: B9W14_05450.

[Further reactions]
* Acetyl-CoA => Malonyl-CoA. ATP + Acetyl-CoA + HCO3- <=> ADP + Orthophosphate + Malonyl-CoA (R00742, EC 6.4.1.2). Catalysed by acetyl-CoA carboxylase, biotin carboxylase subunit: B9W14_24240; acetyl-CoA carboxylase biotin carboxyl carrier protein: B9W14_24250.
* (S)-Methylmalonyl-CoA => (R)-Methylmalonyl-CoA. (R)-Methylmalonyl-CoA <=> (S)-Methylmalonyl-CoA (R02765, EC 5.1.99.1). Catalysed by methylmalonyl-CoA/ethylmalonyl-CoA epimerase: B9W14_18755.
* (R)-Methylmalonyl-CoA <=> Succinyl-CoA (R00833, EC 5.4.99.2). Catalysed by methylmalonyl-CoA mutase, N-terminal domain: B9W14_18770; methylmalonyl-CoA mutase, C-terminal domain: B9W14_18765.
* Succinate <=> Fumarate. Quinone + Succinate <=> Hydroquinone + Fumarate (R02164, EC 1.3.5.1). Catalysed by succinate dehydrogenase flavoprotein subunit: B9W14_10620; succinate dehydrogenase iron-sulfur subunit: B9W14_10610.
* Fumarate <=> (S)-Malate. (S)-Malate <=> Fumarate + H2O (R01082, EC 4.2.1.2). Catalysed by fumarate hydratase subunit alpha: B9W14_23395; fumarate hydratase subunit beta: B9W14_23390.
* 4-Hydroxybutyryl-CoA => Crotonoyl-CoA. 4-Hydroxybutyryl-CoA <=> Crotonoyl-CoA + H2O (R10782, EC 4.2.1.120). Catalysed by 4-hydroxybutyryl-CoA dehydratase / vinylacetyl-CoA-Delta-isomerase: B9W14_01580.
* Acetoacetyl-CoA => Acetyl-CoA. 2 Acetyl-CoA <=> CoA + Acetoacetyl-CoA (R00238, EC 2.3.1.9). Catalysed by acetyl-CoA C-acetyltransferase: B9W14_22460, B9W14_06725, B9W14_01135, B9W14_06505.
* Acetyl-CoA => Pyruvate. 2 Reduced ferredoxin + Acetyl-CoA + CO2 + 2 H+ <=> 2 Oxidized ferredoxin + Pyruvate + CoA (R01196, EC 1.2.7.1, 1.2.7.11). Catalysed by pyruvate ferredoxin oxidoreductase alpha subunit: porA (B9W14_09020), B9W14_07010; pyruvate ferredoxin oxidoreductase beta subunit: B9W14_09025, B9W14_07015; pyruvate ferredoxin oxidoreductase delta subunit: B9W14_09015, B9W14_07005; pyruvate ferredoxin oxidoreductase gamma subunit: B9W14_09010, B9W14_07000; 2-oxoglutarate/2-oxoacid ferredoxin oxidoreductase subunit alpha: B9W14_23285, B9W14_19660, B9W14_07745, B9W14_12125; 2-oxoglutarate/2-oxoacid ferredoxin oxidoreductase subunit beta: B9W14_23280, B9W14_19655, B9W14_07750, B9W14_12120; pyruvate-ferredoxin/flavodoxin oxidoreductase: B9W14_12075, B9W14_03835.
* Acetyl-CoA => Pyruvate. Pyruvate + CoA + Oxidized flavodoxin <=> Acetyl-CoA + CO2 + Reduced flavodoxin (R10866, EC 1.2.8.1). Catalysed by pyruvate-ferredoxin/flavodoxin oxidoreductase: B9W14_12075, B9W14_03835.
* Pyruvate => Phosphoenolpyruvate. ATP + Pyruvate + Orthophosphate <=> AMP + Phosphoenolpyruvate + Diphosphate (R00206, EC 2.7.9.1). Catalysed by pyruvate, orthophosphate dikinase: B9W14_10600, B9W14_09300, B9W14_02085.
* Pyruvate => Oxaloacetate. ATP + Pyruvate + HCO3- <=> ADP + Orthophosphate + Oxaloacetate (R00344, EC 6.4.1.1). Catalysed by pyruvate carboxylase: B9W14_22180.
* Succinyl-CoA => 2-Oxoglutarate. 2 Reduced ferredoxin + Succinyl-CoA + CO2 + 2 H+ <=> 2 Oxidized ferredoxin + 2-Oxoglutarate + CoA (R01197, EC 1.2.7.11, 1.2.7.3). Catalysed by 2-oxoglutarate/2-oxoacid ferredoxin oxidoreductase subunit alpha: B9W14_23285, B9W14_19660, B9W14_07745, B9W14_12125; 2-oxoglutarate/2-oxoacid ferredoxin oxidoreductase subunit beta: B9W14_23280, B9W14_19655, B9W14_07750, B9W14_12120; 2-oxoglutarate ferredoxin oxidoreductase subunit delta: B9W14_23290, B9W14_19665, B9W14_07740, B9W14_12130; 2-oxoglutarate ferredoxin oxidoreductase subunit gamma: B9W14_23275, B9W14_19650, B9W14_07755, B9W14_12115.

[Modules complete in this genome]
* Reductive acetyl-CoA pathway (Wood-Ljungdahl pathway) (M00377)
* Phosphate acetyltransferase-acetate kinase pathway, acetyl-CoA => acetate (M00579)
